# DSG1
Organism: Equus caballus

Ligands in cell-cell communication lists:
1. DSC1: listed by ConnectomeDB2025; inferred from the human pair; PMID 27298358
2. DSC2: listed by ConnectomeDB2025; inferred from the human pair; PMID 27298358
3. DSC3: listed by ConnectomeDB2025; inferred from the human pair; PMID 27298358